A KEGG organism pathway
Organism: Corynebacterium pseudopelargi (Prokaryotes > Bacteria > Actinomycetota > Corynebacterium)
Derived from the reference map by orthology, which does not show that the pathway is active here.

## Reaction sequence 1
1) Pyruvate + Thiamin diphosphate => 2-(alpha-Hydroxyethyl)thiamine diphosphate. Pyruvate + Thiamin diphosphate <=> 2-(alpha-Hydroxyethyl)thiamine diphosphate + CO2 (R00014, EC 1.2.4.1). Catalysed by pyruvate dehydrogenase E1 component: aceE (CPPEL_03575).
2) 2-(alpha-Hydroxyethyl)thiamine diphosphate + Enzyme N6-(lipoyl)lysine <=> [Dihydrolipoyllysine-residue acetyltransferase] S-acetyldihydrolipoyllysine + Thiamin diphosphate (R03270, EC 1.2.4.1). Catalysed by pyruvate dehydrogenase E1 component: aceE.
3) [Dihydrolipoyllysine-residue acetyltransferase] S-acetyldihydrolipoyllysine <=> Acetyl-CoA + Enzyme N6-(dihydrolipoyl)lysine. Acetyl-CoA + Enzyme N6-(dihydrolipoyl)lysine <=> CoA + [Dihydrolipoyllysine-residue acetyltransferase] S-acetyldihydrolipoyllysine (R02569, EC 2.3.1.12). Catalysed by pyruvate dehydrogenase E2 component (dihydrolipoyllysine-residue acetyltransferase): aceF (CPPEL_03795).
- Alternative to steps 1-3: Pyruvate => Acetyl-CoA. Pyruvate + CoA + NAD+ <=> Acetyl-CoA + CO2 + NADH + H+ (R00209, EC 1.2.1.104). Catalysed by pyruvate dehydrogenase E1 component: aceE; dihydrolipoyl dehydrogenase: lpd (CPPEL_10255); pyruvate dehydrogenase E2 component (dihydrolipoyllysine-residue acetyltransferase): aceF.
4) Enzyme N6-(dihydrolipoyl)lysine <=> Enzyme N6-(lipoyl)lysine. Enzyme N6-(dihydrolipoyl)lysine + NAD+ <=> Enzyme N6-(lipoyl)lysine + NADH + H+ (R07618, EC 1.8.1.4). Catalysed by dihydrolipoyl dehydrogenase: lpd.

## Reaction sequence 2
1) Acetyl-CoA <=> Acetyl phosphate. Acetyl-CoA + Orthophosphate <=> CoA + Acetyl phosphate (R00230, EC 2.3.1.8). Catalysed by phosphate acetyltransferase: pta (CPPEL_01355).
2) Acetyl phosphate <=> Acetate. ATP + Acetate <=> ADP + Acetyl phosphate (R00315, EC 2.7.2.1). Catalysed by acetate kinase: ackA (CPPEL_01360).

## Further reactions
- Oxaloacetate <=> (S)-Malate. (S)-Malate + NAD+ <=> Oxaloacetate + NADH + H+ (R00342, EC 1.1.1.37). Catalysed by malate dehydrogenase: mdh (CPPEL_02670).
- Phosphoenolpyruvate => Pyruvate. ATP + Pyruvate <=> ADP + Phosphoenolpyruvate (R00200, EC 2.7.1.40). Catalysed by pyruvate kinase: pyk (CPPEL_04230).
- Acetyl phosphate => Acetate. Acetyl phosphate + H2O <=> Acetate + Orthophosphate (R00317, EC 3.6.1.7). Catalysed by acylphosphatase: acyP (CPPEL_04300).
- Pyruvate => Oxaloacetate. ATP + Pyruvate + HCO3- <=> ADP + Orthophosphate + Oxaloacetate (R00344, EC 6.4.1.1). Catalysed by pyruvate carboxylase: cfiB (CPPEL_08800).
- Pyruvate => Acetate. Pyruvate + Ubiquinone + H2O <=> Acetate + Ubiquinol + CO2 (R03145, EC 1.2.5.1). Catalysed by pyruvate dehydrogenase (quinone): poxB (CPPEL_01835).
- Acetate <=> Acetyl-CoA. Succinyl-CoA + Acetate <=> Acetyl-CoA + Succinate (R10343, EC 2.8.3.18). Catalysed by succinyl-CoA:acetate CoA-transferase: cat1 (CPPEL_02095).
- Acetyl-CoA => Malonyl-CoA. ATP + Acetyl-CoA + HCO3- <=> ADP + Orthophosphate + Malonyl-CoA (R00742, EC 6.4.1.2). Catalysed by acetyl-CoA/propionyl-CoA/long-chain acyl-CoA carboxylase, biotin carboxylase, biotin carboxyl carrier protein: accC (CPPEL_08785).
- Acetyl-CoA => alpha-Isopropylmalate. alpha-Isopropylmalate + CoA <=> Acetyl-CoA + 3-Methyl-2-oxobutanoic acid + H2O (R01213, EC 2.3.3.13). Catalysed by 2-isopropylmalate synthase: leuA (CPPEL_10585).
- (R)-Lactate => Pyruvate. (R)-Lactate + Acceptor <=> Pyruvate + Reduced acceptor (R00297, EC 1.1.99.6). Catalysed by D-lactate dehydrogenase: CPPEL_05895.
- Phosphoenolpyruvate => Pyruvate. Nucleoside triphosphate + Pyruvate <=> NDP + Phosphoenolpyruvate (R02320, EC 2.7.1.40). Catalysed by pyruvate kinase: pyk.
- Oxaloacetate <=> Phosphoenolpyruvate. GTP + Oxaloacetate <=> GDP + Phosphoenolpyruvate + CO2 (R00431, EC 4.1.1.32). Catalysed by phosphoenolpyruvate carboxykinase (GTP): pckG (CPPEL_00965).
- Oxaloacetate <=> Phosphoenolpyruvate. ITP + Oxaloacetate <=> IDP + Phosphoenolpyruvate + CO2 (R00726, EC 4.1.1.32). Catalysed by phosphoenolpyruvate carboxykinase (GTP): pckG.
- (S)-Malate <=> Fumarate. (S)-Malate <=> Fumarate + H2O (R01082, EC 4.2.1.2). Catalysed by fumarate hydratase, class II: fumC (CPPEL_07410).
- (S)-Malate <=> Oxaloacetate. (S)-Malate + FAD <=> Oxaloacetate + FADH2 (R01257, EC 1.1.5.4). Catalysed by malate dehydrogenase (quinone): mqo (CPPEL_04505).
- (S)-Lactate <=> Pyruvate. (S)-Lactate + NAD+ <=> Pyruvate + NADH + H+ (R00703, EC 1.1.1.27). Catalysed by L-lactate dehydrogenase: ldhA (CPPEL_00725), ldh (CPPEL_09960).
- (R)-S-Lactoylglutathione => (R)-Lactate. (R)-S-Lactoylglutathione + H2O <=> Glutathione + (R)-Lactate (R01736, EC 3.1.2.6). Catalysed by hydroxyacylglutathione hydrolase: CPPEL_05225.

## Compounds on the reference map, across all species
Pyruvate; Acetyl-CoA; Acetate; Oxaloacetate; Succinate; Formate; Thiamin diphosphate; Phosphoenolpyruvate; Malonyl-CoA; Acetaldehyde; Fumarate; (S)-Malate; (S)-Lactate; Acetyl phosphate; (R)-Lactate; Acetoacetyl-CoA; (S)-Lactaldehyde; Ethanol; Methylglyoxal; (R)-Lactaldehyde; (R)-2-Hydroxybutane-1,2,4-tricarboxylate; (R)-2-Ethylmalate; alpha-Isopropylmalate; Acetylenedicarboxylate; (R)-S-Lactoylglutathione; 2-Hydroxyethylenedicarboxylate; 2-(alpha-Hydroxyethyl)thiamine diphosphate; Acetyl adenylate; 2-Propylmalate; Enzyme N6-(lipoyl)lysine; Enzyme N6-(dihydrolipoyl)lysine; [Dihydrolipoyllysine-residue acetyltransferase] S-acetyldihydrolipoyllysine

This pathway is Pyruvate metabolism - Corynebacterium pseudopelargi.
KEGG pathway cpso00620
Class: Metabolism > Carbohydrate metabolism

## Modules complete in this genome
- Phosphate acetyltransferase-acetate kinase pathway, acetyl-CoA => acetate (M00579)
- Pyruvate oxidation, pyruvate => acetyl-CoA (M00307)

## Related pathways
- Glycolysis / Gluconeogenesis; Citrate cycle (TCA cycle); Fatty acid biosynthesis; Alanine, aspartate and glutamate metabolism; Glycine, serine and threonine metabolism; Valine, leucine and isoleucine biosynthesis; Lysine biosynthesis; Glyoxylate and dicarboxylate metabolism; Propanoate metabolism; Butanoate metabolism; Nicotinate and nicotinamide metabolism
